# Amino acid metabolism > shikimate group amino acid biosynthesis > tryptophan > anthranilate synthase heterodimer

Organism: Manihot esculenta
Source: MapMan bin assignment (MapMan store resource 540)

Amino acid metabolism > shikimate group amino acid biosynthesis > tryptophan > anthranilate synthase heterodimer > subunit alpha (2):
LOC110615219, LOC110618576

Amino acid metabolism > shikimate group amino acid biosynthesis > tryptophan > anthranilate synthase heterodimer > subunit beta (2):
LOC110602488, LOC110605039

Identifier: 4.5.3.1
Parent bin: Amino acid metabolism > shikimate group amino acid biosynthesis > tryptophan
Child terms with annotated genes: Amino acid metabolism > shikimate group amino acid biosynthesis > tryptophan > anthranilate synthase heterodimer > subunit alpha (2); Amino acid metabolism > shikimate group amino acid biosynthesis > tryptophan > anthranilate synthase heterodimer > subunit beta (2)
